Organism: Salvia bowleyana
Source: MapMan bin assignment (PLAZA 5.0)

Deubiquitinase (3):
SalBow1G5116, SalBow8G1738, SalBow8G3812

Deubiquitinase recruiting protein (2):
SalBow8G1489, SalBow8G4927

MapMan bin: Vesicle trafficking > endocytic trafficking > ubiquitylated cargo adaptation > cargo deubiquitination
Identifier: 22.4.3.2
Parent bin: Vesicle trafficking > endocytic trafficking > ubiquitylated cargo adaptation
Child terms with annotated genes: Vesicle trafficking > endocytic trafficking > ubiquitylated cargo adaptation > cargo deubiquitination > deubiquitinase (AMSH) (3); Vesicle trafficking > endocytic trafficking > ubiquitylated cargo adaptation > cargo deubiquitination > deubiquitinase recruiting protein (BRO1) (2)
